Pentose phosphate pathway in Citrifermentans bremense R4

Genome GCF_014218275.1 (Thermodesulfobacteriota); 4 of 8 orthologous groups present.

- Rpe, Ribulose-5-phosphate 3-epimerase (COG0036; EC 5.1.3.1): GEOBRER4_RS17555 (WP_185243342.1, 221 aa)
- RpiB, Ribose 5-phosphate isomerase B (COG0698; EC 5.3.1.6): GEOBRER4_RS05585 (WP_185244575.1, 151 aa)
- TktA, Transketolase (COG0021; EC 2.2.1.1): GEOBRER4_RS13915 (WP_185242816.1, 711 aa)
- TalB, Transaldolase (COG0176; EC 2.2.1.2): GEOBRER4_RS03135 (WP_085813911.1, 214 aa), GEOBRER4_RS13910 (WP_185242815.1, 369 aa)
Not found in this genome: Zwf (COG0364), Pgl (COG0363), Gnd (COG0362), RpiA (COG0120)
